Organism: Bifidobacterium catulorum. Proteins placed by automatic annotation (unreviewed entries).

Member: glycerol-3-phosphate dehydrogenase [NAD(P)(+)] (EC 1.1.1.94); glycerol-3-phosphate dehydrogenase (NAD(+)) (EC 1.1.1.8). Genes: gpsA (DF200_04325, A0A2U2MTC8)
  sn-glycerol 3-phosphate + NAD(+) = dihydroxyacetone phosphate + NADH + H(+) [RHEA:11092]
  sn-glycerol 3-phosphate + NADP(+) = dihydroxyacetone phosphate + NADPH + H(+) [RHEA:11096]

Pathway: glycerophospholipid metabolism (membrane lipid metabolism) in Bifidobacterium catulorum.
